# C5-Branched dibasic acid metabolism - Rhizobium laguerreae
KEGG pathway rlw00660
Organism: Rhizobium laguerreae (Prokaryotes > Bacteria > Alphaproteobacteria > Rhizobium)
The steps and any description are KEGG's general ones. This genome's genes are matched to them by orthology.
Class: Metabolism > Carbohydrate metabolism

[Isoleucine biosynthesis, pyruvate => 2-oxobutanoate (module M00535, partly present)]
1. Pyruvate => (R)-2-Methylmalate. Reaction R07399. No gene is listed for this step.
2. (R)-2-Methylmalate <=> 2-Methylmaleate. (R)-2-Methylmalate <=> 2-Methylmaleate + H2O (R03896, EC 4.2.1.35). Catalysed by 3-isopropylmalate/(R)-2-methylmalate dehydratase large subunit: leuC (RlegWSM1455_20465); 3-isopropylmalate/(R)-2-methylmalate dehydratase small subunit: leuD (RlegWSM1455_21190).
3. 2-Methylmaleate <=> D-erythro-3-Methylmalate. 2-Methylmaleate + H2O <=> D-erythro-3-Methylmalate (R03898, EC 4.2.1.35). Catalysed by 3-isopropylmalate/(R)-2-methylmalate dehydratase large subunit: leuC; 3-isopropylmalate/(R)-2-methylmalate dehydratase small subunit: leuD.
4. D-erythro-3-Methylmalate <=> 2-Oxobutanoate. 2-Oxobutanoate + CO2 + NADH + H+ <=> D-erythro-3-Methylmalate + NAD+ (R00994, EC 1.1.1.85). Catalysed by 3-isopropylmalate dehydrogenase: leuB (RlegWSM1455_21200).

[Further reactions]
* Pyruvate => Parapyruvate. Parapyruvate <=> 2 Pyruvate (R00008, EC 4.1.3.17). Catalysed by 4-hydroxy-4-methyl-2-oxoglutarate aldolase: RlegWSM1455_34020.
* Pyruvate => (S)-2-Acetolactate. (S)-2-Acetolactate + CO2 <=> 2 Pyruvate (R00226, EC 2.2.1.6). Catalysed by acetolactate synthase I/II/III large subunit: RlegWSM1455_14045, RlegWSM1455_14530, RlegWSM1455_24880, RlegWSM1455_27805, RlegWSM1455_28745, ilvB (RlegWSM1455_09940), RlegWSM1455_23320; acetolactate synthase I/III small subunit: ilvN (RlegWSM1455_14040).
* Itaconate <=> Itaconyl-CoA. ATP + Itaconate + CoA <=> ADP + Orthophosphate + Itaconyl-CoA (R02404, EC 6.2.1.5). Catalysed by succinyl-CoA synthetase alpha subunit: sucD (RlegWSM1455_20040); succinyl-CoA synthetase beta subunit: sucC (RlegWSM1455_20045).
